Tetrahydrofolate biosynthesis in Piloderma croceum F 1598

Class: Cofactor biosynthesis. Proteins placed by automatic annotation (unreviewed entries).

Sub-pathway: 4-aminobenzoate from chorismate
Step 1 of 2: aminodeoxychorismate synthase (EC 2.6.1.85). Genes: PILCRDRAFT_822962 (A0A0C3B0N1)
  chorismate + L-glutamine = 4-amino-4-deoxychorismate + L-glutamate [RHEA:11672]

Sub-pathway: 7,8-dihydrofolate from 2-amino-4-hydroxy-6-hydroxymethyl-7,8-dihydropteridine diphosphate and 4-aminobenzoate
Step 1 of 2: dihydropteroate synthase (EC 2.5.1.15); 2-amino-4-hydroxy-6-hydroxymethyldihydropteridine diphosphokinase (EC 2.7.6.3). Genes: PILCRDRAFT_812354 (A0A0C3CLS5)
  (7,8-dihydropterin-6-yl)methyl diphosphate + 4-aminobenzoate = 7,8-dihydropteroate + diphosphate [RHEA:19949]
  6-hydroxymethyl-7,8-dihydropterin + ATP = (7,8-dihydropterin-6-yl)methyl diphosphate + AMP + H(+) [RHEA:11412]

Not placed at a step:
Other members. Genes: PILCRDRAFT_66442 (A0A0C3C6A4)
